Organism: Zoysia japonica ssp. nagirizaki
Source: MapMan bin assignment (PLAZA 5.0)

Genes assigned to this bin (1):
- Zjn_sc00018.1.g07640.1.am.mk

MapMan bin: Cell cycle organisation > germline development > gamete fusion > gamete adhesion factor (GEX2)
Identifier: 13.7.2.3
Parent bin: Cell cycle organisation > germline development > gamete fusion
